# Aradu.X280A targets

Organism: Arachis duranensis
Source: PlantRegMap
Method: promoter scan with the factor's binding motif, no further support

Genes with the motif in their promoter (709):
Aradu.X6GPL, Aradu.P3M3K, Aradu.A1YT5, Aradu.03N4G, Aradu.JPV84, Aradu.I8GUK, Aradu.96ZXM, Aradu.6FW8M, Aradu.J11NJ, Aradu.J3P01, Aradu.FY8WC, Aradu.82TAC, Aradu.D4AL4, Aradu.9I74V, Aradu.B04QQ, Aradu.BZ54T, Aradu.0SN1Y, Aradu.DRK7I, Aradu.1E4K3, Aradu.4HX8U, Aradu.VH5JB, Aradu.1A9HL, Aradu.QS67I, Aradu.Z3WMV, Aradu.XG0CI,
Aradu.H44CN, Aradu.6RG5N, Aradu.634DQ, Aradu.DLR8J, Aradu.J6EMT, Aradu.P8B53, Aradu.217QF, Aradu.EG7VW, Aradu.NY455, Aradu.CID5I, Aradu.LJ1EB, Aradu.C6W6J, Aradu.F3GSA, Aradu.3K9KE, Aradu.NL5A0, Aradu.U68KB, Aradu.I1NE5, Aradu.7C8N3, Aradu.G97XD, Aradu.ZX312, Aradu.9YE9C, Aradu.V9CTD, Aradu.81QNQ, Aradu.RBV6Z, Aradu.UQE92,
Aradu.HC4GG, Aradu.E7WPS, Aradu.Z97F9, Aradu.22C6J, Aradu.5B30R, Aradu.LAX0E, Aradu.9W6N4, Aradu.2XX8Y, Aradu.2952M, Aradu.73EZ4, Aradu.8PS80, Aradu.JKX0H, Aradu.1011L, Aradu.C8Q2A, Aradu.L85B4, Aradu.VBY1Y, Aradu.G8KED, Aradu.Y12MD, Aradu.E8T0I, Aradu.5S87X, Aradu.W9V2Q, Aradu.ZZQ9M, Aradu.JR9IZ, Aradu.SJ2KY, Aradu.G6838,
Aradu.NKS8G, Aradu.K1J7U, Aradu.FU6A6, Aradu.5RE8S, Aradu.SAY33, Aradu.G5LST, Aradu.D7Y0Z, Aradu.JTK38, Aradu.85KJF, Aradu.38M3H, Aradu.P3EPK, Aradu.G1LZN, Aradu.F9VNU, Aradu.G9LEE, Aradu.PX793, Aradu.HL5ZI, Aradu.PY0W5, Aradu.1L99Z, Aradu.I5G33, Aradu.650M8, Aradu.J4JB7, Aradu.F6RZQ, Aradu.M0XAT, Aradu.A31WR, Aradu.V39VX,
Aradu.DI0XQ, Aradu.VGB4U, Aradu.P6XBQ, Aradu.PSR3T, Aradu.251WJ, Aradu.MV02I, Aradu.9IE16, Aradu.UX9CD, Aradu.VR1LX, Aradu.F40D1, Aradu.3NM3A, Aradu.A30EV, Aradu.892NG, Aradu.5D1Z0, Aradu.PE226, Aradu.D2AEC, Aradu.BQX95, Aradu.D3A4D, Aradu.9AZ4F, Aradu.4985V, Aradu.FY7RL, Aradu.G5WLZ, Aradu.68TD6, Aradu.9332B, Aradu.3P5DT,
Aradu.3HN8P, Aradu.JT96L, Aradu.FJ72W, Aradu.W4RCD, Aradu.MJ872, Aradu.3219N, Aradu.97AMR, Aradu.4K5XY, Aradu.B9E9A, Aradu.CZ2HT, Aradu.2LH1B, Aradu.XCE3Q, Aradu.98S60, Aradu.6SN81, Aradu.Q2RJ9, Aradu.J8133, Aradu.LS8HD, Aradu.29BG8, Aradu.W6W5Z, Aradu.H0VWB, Aradu.M5NYE, Aradu.N327A, Aradu.4703J, Aradu.6G7BA, Aradu.0LB5P,
Aradu.4R161, Aradu.6CW61, Aradu.1W6ZM, Aradu.91V4X, Aradu.A1Z9G, Aradu.DLG8U, Aradu.M4LWP, Aradu.IQ81A, Aradu.H23BN, Aradu.8D66F, Aradu.LQK8F, Aradu.NT5VD, Aradu.KRZ23, Aradu.YF1F6, Aradu.ZW922, Aradu.947T7, Aradu.RX5BN, Aradu.MX7X2, Aradu.XK5C3, Aradu.7X4NW, Aradu.UD5Y2, Aradu.3YR3D, Aradu.0RF5Z, Aradu.L3NWN, Aradu.8S2E3,
Aradu.R908P, Aradu.T83RP, Aradu.RP61F, Aradu.27ECU, Aradu.KG7S1, Aradu.569KN, Aradu.X5YW7, Aradu.13DMQ, Aradu.BY2UH, Aradu.3A44R, Aradu.41S2L, Aradu.FW5YD, Aradu.4KE1C, Aradu.EYV3C, Aradu.GMN2P, Aradu.U7ZG1, Aradu.U5DG8, Aradu.29B7G, Aradu.7E060, Aradu.SF8G0, Aradu.8Y3LK, Aradu.I3ZY4, Aradu.XUA1E, Aradu.DJI9U, Aradu.97C3D,
Aradu.LLE1Y, Aradu.X9VB6, Aradu.9DJ4L, Aradu.G4CPD, Aradu.2F5XH, Aradu.6SE41, Aradu.55W9R, Aradu.G0LLX, Aradu.E977D, Aradu.5VS0D, Aradu.A8Y1L, Aradu.LA8GD, Aradu.26XAX, Aradu.Y163H, Aradu.2XF2V, Aradu.W255C, Aradu.SB4KD, Aradu.6U5Z6, Aradu.B2V75, Aradu.6V7YM, Aradu.I908N, Aradu.W7NE9, Aradu.ZJ13R, Aradu.4Y6JW, Aradu.TUR0Y,
Aradu.QAC2D, Aradu.4CF0T, Aradu.WC123, Aradu.Z7XZ9, Aradu.CNH45, Aradu.1F1FD, Aradu.H9L9T, Aradu.XT27J, Aradu.ZP7JG, Aradu.UL8F2, Aradu.6T4IB, Aradu.DME5I, Aradu.N4Y9K, Aradu.L4H61, Aradu.GFS4B, Aradu.A24N1, Aradu.SI0S1, Aradu.B4PGB, Aradu.ITC2N, Aradu.YI73Y, Aradu.V2WNX, Aradu.7W2Z9, Aradu.DSW35, Aradu.0R2MC, Aradu.PLG4K,
Aradu.ERN5M, Aradu.64V8N, Aradu.LT0PI, Aradu.E6XUP, Aradu.D1DYZ, Aradu.FE7ND, Aradu.AK2NN, Aradu.TWB8D, Aradu.161U1, Aradu.CG4KR, Aradu.JU2B9, Aradu.RB3TY, Aradu.4077S, Aradu.RI4W0, Aradu.G6IAK, Aradu.QF1YA, Aradu.LA4E1, Aradu.97NB9, Aradu.DCK7U, Aradu.H976G, Aradu.SR2IB, Aradu.1J8DV, Aradu.8C7UR, Aradu.46M2Y, Aradu.FVM6E,
Aradu.U6EGF, Aradu.GPR4H, Aradu.WP27J, Aradu.S6V36, Aradu.70QSY, Aradu.82VWS, Aradu.RL3UB, Aradu.3SZ7G, Aradu.92KLI, Aradu.4VU7R, Aradu.J3ZHY, Aradu.Q20L5, Aradu.64X5L, Aradu.P5UZE, Aradu.2378C, Aradu.G0GR3, Aradu.T0KE9, Aradu.F2BXY, Aradu.1HZ1E, Aradu.UP3B2, Aradu.HU9RC, Aradu.SKG3G, Aradu.F6CZN, Aradu.S2AJS, Aradu.446DK,
Aradu.HS592, Aradu.B59SF, Aradu.M1W95, Aradu.JUP4F, Aradu.B4387, Aradu.JK552, Aradu.RLB9U, Aradu.XBG2F, Aradu.M5AZ6, Aradu.L5XNZ, Aradu.50V1Z, Aradu.RD1DJ, Aradu.81PSX, Aradu.R4MYV, Aradu.69N1L, Aradu.5ZS23, Aradu.KM1P1, Aradu.R9PSM, Aradu.L1VEE, Aradu.BTB7U, Aradu.ZW90W, Aradu.7YD8P, Aradu.461JS, Aradu.HUH6K, Aradu.M8NJX,
Aradu.IM5C6, Aradu.755IM, Aradu.63P7M, Aradu.56BT2, Aradu.FC1L9, Aradu.M0YM1, Aradu.XLP63, Aradu.D8GL6, Aradu.P0V8P, Aradu.A5A68, Aradu.NB0W9, Aradu.DK68U, Aradu.F4DAN, Aradu.J4Y39, Aradu.J9KV2, Aradu.D2I4Y, Aradu.G1PKU, Aradu.1L0ZV, Aradu.WW4W8, Aradu.BF56P, Aradu.TEP21, Aradu.S6KM6, Aradu.X6M66, Aradu.XVT9N, Aradu.TP0P3,
Aradu.UK7IL, Aradu.9IM77, Aradu.B3NM0, Aradu.7YP2D, Aradu.416ZG, Aradu.BJF5P, Aradu.L0R4G, Aradu.56ZRQ, Aradu.V4UNF, Aradu.BN64U, Aradu.WM3XW, Aradu.X0HV2, Aradu.FER0N, Aradu.6T94Y, Aradu.M4V5T, Aradu.IM707, Aradu.3S0EJ, Aradu.V5ZNG, Aradu.55P0G, Aradu.L2ZIJ, Aradu.F6LZ6, Aradu.DM0HD, Aradu.H5IFQ, Aradu.VLR60, Aradu.TL9DT,
Aradu.7H2NF, Aradu.LL10S, Aradu.774C9, Aradu.VP3GV, Aradu.FCN11, Aradu.G1SYE, Aradu.M1RQT, Aradu.CKG3H, Aradu.K6WU9, Aradu.24YRC, Aradu.Z3MEQ, Aradu.QXV0Z, Aradu.QWS13, Aradu.99HZU, Aradu.ZTB0Y, Aradu.K80ZI, Aradu.0TE6L, Aradu.76WTQ, Aradu.UTN5Z, Aradu.PQ13Y, Aradu.GTH1W, Aradu.Y5E4B, Aradu.AY60Y, Aradu.I7XQM, Aradu.E6FD3,
Aradu.T081A, Aradu.07WQA, Aradu.VC7KJ, Aradu.7V216, Aradu.Z3V4L, Aradu.76MZ9, Aradu.8G4YR, Aradu.53A4D, Aradu.1J44L, Aradu.MJ4G9, Aradu.VL57L, Aradu.B2Z42, Aradu.M3N91, Aradu.5L39Q, Aradu.LA40Z, Aradu.YEB9X, Aradu.M7YN6, Aradu.SJ9ZG, Aradu.Q016U, Aradu.JB7EA, Aradu.UNJ6K, Aradu.XK5QW, Aradu.8J2W9, Aradu.HYF6Q, Aradu.H4H2K,
Aradu.7F8A1, Aradu.639LQ, Aradu.Q75S4, Aradu.US9YK, Aradu.HAW8C, Aradu.R5BK2, Aradu.B92XB, Aradu.QR7J5, Aradu.UGD4H, Aradu.N9R9J, Aradu.TST6W, Aradu.1Z30Z, Aradu.55CHH, Aradu.GB5V5, Aradu.W6RKN, Aradu.TJ0M8, Aradu.U6NRZ, Aradu.U97SP, Aradu.ZD5DD, Aradu.93N26, Aradu.4IC4Q, Aradu.38ZBE, Aradu.BU38Q, Aradu.U30JE, Aradu.T9XRG,
Aradu.CCH3U, Aradu.S9TNP, Aradu.QBK5E, Aradu.XKU5K, Aradu.CKV49, Aradu.K2UJH, Aradu.X2LCY, Aradu.MFG61, Aradu.HD2AV, Aradu.KMN20, Aradu.32WCY, Aradu.4I0D6, Aradu.B0PJ2, Aradu.HBT8X, Aradu.EI7Y8, Aradu.A0YXC, Aradu.8A1C3, Aradu.SZL9Z, Aradu.EKK5E, Aradu.H192P, Aradu.K5HNP, Aradu.UA9D8, Aradu.9V2ZX, Aradu.V3BQ8, Aradu.BV4I8,
Aradu.S4IQW, Aradu.AE5P7, Aradu.1L636, Aradu.WA0M6, Aradu.MZB1Z, Aradu.VD7GZ, Aradu.E90WK, Aradu.9B4VR, Aradu.U16MC, Aradu.172X3, Aradu.FA8DG, Aradu.T81UV, Aradu.5R0HC, Aradu.A7Z3W, Aradu.ZQX8T, Aradu.37H02, Aradu.L9NA7, Aradu.W7M5M, Aradu.B1IT1, Aradu.S79YJ, Aradu.86DUH, Aradu.P4SDG, Aradu.L0VA2, Aradu.CLD51, Aradu.5B90X,
Aradu.T1NFP, Aradu.H46EZ, Aradu.M94M1, Aradu.805L3, Aradu.HYP1B, Aradu.W8DKG, Aradu.59R2H, Aradu.12J5W, Aradu.V22C1, Aradu.YV5Z0, Aradu.34YIE, Aradu.VT50X, Aradu.Q2JFR, Aradu.NU4UJ, Aradu.JF3WA, Aradu.WG5L5, Aradu.K3KYD, Aradu.GPS6C, Aradu.CV6TX, Aradu.G2LLR, Aradu.305W9, Aradu.RKX5Y, Aradu.QIU8Z, Aradu.516ET, Aradu.5J2V8,
Aradu.K9AUA, Aradu.LF5V6, Aradu.YSN3X, Aradu.Q9FU4, Aradu.N6QQR, Aradu.DWN71, Aradu.B8U65, Aradu.V7M4B, Aradu.GD973, Aradu.KXR1D, Aradu.A5ZCM, Aradu.30IDQ, Aradu.Q7H6J, Aradu.PI5KV, Aradu.XHG9S, Aradu.KW8L6, Aradu.S4CJ2, Aradu.IM1JQ, Aradu.G2NMN, Aradu.GFJ3S, Aradu.X7Z8C, Aradu.M3QT7, Aradu.0Y7XH, Aradu.955D1, Aradu.98K4P,
Aradu.MMZ7F, Aradu.AF2T9, Aradu.NP5V1, Aradu.IX9G9, Aradu.RY6G1, Aradu.Y0LYZ, Aradu.29AYL, Aradu.X63QR, Aradu.MZ8KS, Aradu.UL8XP, Aradu.KI6HM, Aradu.S38BN, Aradu.0R5VG, Aradu.9V1VB, Aradu.8G40J, Aradu.11KC6, Aradu.MM88P, Aradu.0P18M, Aradu.X7XG2, Aradu.3E623, Aradu.S4MU1, Aradu.WZ8W6, Aradu.1E08A, Aradu.QA920, Aradu.M01T0,
Aradu.G3TTV, Aradu.DV7BB, Aradu.YZ2KU, Aradu.FA6T7, Aradu.55HMA, Aradu.W5BG0, Aradu.Y3H6C, Aradu.ZQ9PY, Aradu.RBF8P, Aradu.WG8DB, Aradu.XH0V1, Aradu.ALL9T, Aradu.D6G1G, Aradu.5Q39V, Aradu.KH0NV, Aradu.A3EVG, Aradu.580FR, Aradu.3ZV15, Aradu.HW5DL, Aradu.04EM8, Aradu.I3KMM, Aradu.923VQ, Aradu.6M72C, Aradu.FIG6C, Aradu.8PY3G,
Aradu.F4EXD, Aradu.VM2FC, Aradu.92CC5, Aradu.MVM7E, Aradu.2X47D, Aradu.LG2KK, Aradu.P3XDF, Aradu.NP7SY, Aradu.U7X01, Aradu.C5E00, Aradu.Q8D4R, Aradu.AU23P, Aradu.8G9XJ, Aradu.WTS4M, Aradu.D1QW8, Aradu.98ZQR, Aradu.S8BZ9, Aradu.R47ZE, Aradu.48GRH, Aradu.5NX6V, Aradu.5E8AM, Aradu.G5IDI, Aradu.4FN4U, Aradu.AIJ1D, Aradu.N2FR7,
Aradu.00IK1, Aradu.P9DZZ, Aradu.VXF2R, Aradu.4M2H4, Aradu.194H8, Aradu.4V7WC, Aradu.8XK1K, Aradu.GQ3RE, Aradu.YQZ31, Aradu.B240I, Aradu.5F3BP, Aradu.VIE1Z, Aradu.TV1U9, Aradu.7LZ09, Aradu.EMA8S, Aradu.5521Q, Aradu.8G81K, Aradu.ND275, Aradu.Q097W, Aradu.L1FHQ, Aradu.28K5D, Aradu.LN5YX, Aradu.FX5WG, Aradu.81HJM, Aradu.AL16R,
Aradu.WKT9D, Aradu.V63RJ, Aradu.52T97, Aradu.H6U2A, Aradu.EHZ9Y, Aradu.6486X, Aradu.IV0S9, Aradu.S7TZT, Aradu.C3HA1, Aradu.S3212, Aradu.U7A5U, Aradu.8S8VQ, Aradu.WP1TU, Aradu.D6W9N, Aradu.V8W2N, Aradu.3R7A3, Aradu.61J19, Aradu.L5DUG, Aradu.C5T1Q, Aradu.NYS45, Aradu.0K464, Aradu.C0ZT2, Aradu.NG4M5, Aradu.CUQ4Q, Aradu.E2BY6,
Aradu.B1FJV, Aradu.Y9X2Y, Aradu.CS3IZ, Aradu.S4DU9, Aradu.1V83A, Aradu.1195M, Aradu.Y8WJI, Aradu.M5LK1, Aradu.LTN41, Aradu.Z0MDR, Aradu.FX2IC, Aradu.PT4YY, Aradu.R84QC, Aradu.L1M1M, Aradu.UQA0R, Aradu.L8GV9, Aradu.AB0SU, Aradu.TBA7T, Aradu.V5H9M, Aradu.D4TC3, Aradu.M0R8N, Aradu.7J2XB, Aradu.N0GRH, Aradu.TMM2A, Aradu.64XUQ,
Aradu.DB86A, Aradu.PZ2UH, Aradu.3T31N, Aradu.78JKA, Aradu.65Q25, Aradu.7H4PH, Aradu.Q0YIY, Aradu.G0P4Z, Aradu.UH455
